Organism: Galbibacter marinus. Proteins placed by automatic annotation (unreviewed entries).

Sub-pathway: glutaryl-CoA from L-lysine
Step 6 of 6: dihydrolipoyllysine-residue succinyltransferase (EC 2.3.1.61). Genes: I215_11000 (K2PQ89)
  N(6)-[(R)-dihydrolipoyl]-L-lysyl-[protein] + succinyl-CoA = N(6)-[(R)-S(8)-succinyldihydrolipoyl]-L-lysyl-[protein] + CoA [RHEA:15213]

Pathway: L-lysine degradation via saccharopine pathway (amino-acid degradation) in Galbibacter marinus.
